Transport, Outer Membrane Porin in Methyloversatilis discipulorum FAM1
Subsystem of EMBL GEMs Methyloversatilis discipulorum FAM1, a genome-scale metabolic model of Methyloversatilis discipulorum FAM1. It holds 84 reactions and 3 genes.
The model file names no subsystems; reactions are grouped by the subsystem or pathway that their identifiers have in BiGG, VMH, KEGG or MetaCyc, so a group may be only a fragment of its pathway.

1. D Glycerate 2 phosphate transport via diffusion extracellular to periplasm (2PGtex)
   D-Glycerate 2-phosphate [extracellular space] ⇌ D-Glycerate 2-phosphate [periplasm]
   Genes: METFAM1_RS0115450 [WP_019916300_1]

2. 3 hydroxyphenylacetic acid transport via diffusion extracellular to periplasm (3hoxpactex)
   3 Hydroxyphenylacetic acid [extracellular space] ⇌ 3 Hydroxyphenylacetic acid [periplasm]
   Genes: METFAM1_RS0115450 [WP_019916300_1]

3. LalaDgluMdap (tripeptide) transport via diffusion (extracellular to periplasm) (3PEPTtex)
   L-alanine-D-glutamate-meso-2,6-diaminoheptanedioate [extracellular space] ⇌ L-alanine-D-glutamate-meso-2,6-diaminoheptanedioate [periplasm]

4. 3 Phospho D glycerate transport via diffusion extracellular to periplasm (3PGtex)
   3-Phospho-D-glycerate [extracellular space] ⇌ 3-Phospho-D-glycerate [periplasm]
   Genes: METFAM1_RS0115450 [WP_019916300_1]

5. Cisaconitat transport via diffusion extracellular to periplasm (ACONCtex)
   Cis-Aconitate [extracellular space] ⇌ Cis-Aconitate [periplasm]
   Genes: METFAM1_RS0115450 [WP_019916300_1]

6. Acetate transport via diffusion (extracellular to periplasm) (ACtex)
   Acetate [extracellular space] ⇌ Acetate [periplasm]
   Genes: METFAM1_RS0120015 [WP_019917368_1]

7. AMP transport via diffusion (extracellular to periplasm) (AMPtex)
   AMP [extracellular space] ⇌ AMP [periplasm]

8. L-asparagine transport via diffusion (extracellular to periplasm) (ASNtex)
   L-Asparagine [extracellular space] ⇌ L-Asparagine [periplasm]

9. L-aspartate transport via diffusion (extracellular to periplasm) (ASPtex)
   L-Aspartate [extracellular space] ⇌ L-Aspartate [periplasm]

10. Butanesulfonate transport via diffusion (extracellular to periplasm) (BUTSO3tex)
   Butanesulfonate [extracellular space] ⇌ Butanesulfonate [periplasm]
   Genes: METFAM1_RS0120015 [WP_019917368_1]

11. Butyrate transport via diffusion (extracellular to periplasm) (BUTtex)
   Butyrate (n-C4:0) [extracellular space] ⇌ Butyrate (n-C4:0) [periplasm]
   Genes: METFAM1_RS0120015 [WP_019917368_1]

12. Calcium (Ca+2) transport via diffusion (extracellular to periplasm) (CA2tex), EC 3.6.3.8
   Calcium [extracellular space] ⇌ Calcium [periplasm]
   Genes: METFAM1_RS0120015 [WP_019917368_1]

13. Cadmium (Cd+2) transport via diffusion (extracellular to periplasm) (CD2tex)
   Cadmium [extracellular space] ⇌ Cadmium [periplasm]
   Genes: METFAM1_RS0120015 [WP_019917368_1]

14. Cellobiose transport transport via diffusion extracellular to periplasm (CLBtex)
   Cellobiose [extracellular space] ⇌ Cellobiose [periplasm]
   Genes: METFAM1_RS0115450 [WP_019916300_1]

15. Cellobiose transport via permease (CLBtpp)
   Cellobiose [periplasm] → Cellobiose [cytosol]

16. Chloride (Cl-1) transport via diffusion (extracellular to periplasm) (CLtex)
   Chloride [extracellular space] ⇌ Chloride [periplasm]
   Genes: METFAM1_RS0120015 [WP_019917368_1]

17. CMP transport via diffusion (extracellular to periplasm) (CMPtex)
   CMP [extracellular space] ⇌ CMP [periplasm]

18. CO2 transport via diffusion (extracellular to periplasm) (CO2tex)
   CO2 [extracellular space] ⇌ CO2 [periplasm]
   Genes: METFAM1_RS0120015 [WP_019917368_1]

19. Cobalt (Co+2) transport via diffusion (extracellular to periplasm) (COBALT2tex)
   Co2+ [extracellular space] ⇌ Co2+ [periplasm]
   Genes: METFAM1_RS0120015 [WP_019917368_1]

20. Copper (Cu+2) transport via diffusion (extracellular to periplasm) (CU2tex)
   Cu2+ [extracellular space] ⇌ Cu2+ [periplasm]
   Genes: METFAM1_RS0120015 [WP_019917368_1]

21. Copper (Cu+1) transport via diffusion (extracellular to periplasm) (CUtex)
   Cu+ [extracellular space] ⇌ Cu+ [periplasm]
   Genes: METFAM1_RS0120015 [WP_019917368_1]

22. Cytidine transport via diffusion (extracellular to periplasm) (CYTDtex)
   Cytidine [extracellular space] ⇌ Cytidine [periplasm]

23. DAMP transport via diffusion (extracellular to periplasm) (DAMPtex)
   DAMP [extracellular space] ⇌ DAMP [periplasm]

24. D-arabinose transport via diffusion (extracellular to periplasm) (DARBtex)
   D Arabinose [extracellular space] ⇌ D Arabinose [periplasm]
   Genes: METFAM1_RS0115450 [WP_019916300_1]

25. Decanoate transport via diffusion (extracellular to periplasm) (DCAtex)
   Decanoate (n-C10:0) [extracellular space] ⇌ Decanoate (n-C10:0) [periplasm]

26. DCMP transport via diffusion (extracellular to periplasm) (DCMPtex)
   DCMP [extracellular space] ⇌ DCMP [periplasm]

27. DGMP transport via diffusion (extracellular to periplasm) (DGMPtex)
   DGMP [extracellular space] ⇌ DGMP [periplasm]

28. Deoxyribose transport via diffusion extracellular to periplasm (DRIBtex)
   Deoxyribose [extracellular space] ⇌ Deoxyribose [periplasm]
   Genes: METFAM1_RS0115450 [WP_019916300_1]

29. DTMP transport via diffusion (extracellular to periplasm) (DTMPtex)
   DTMP [extracellular space] ⇌ DTMP [periplasm]

30. Ethanesulfonate transport via diffusion (extracellular to periplasm) (ETHSO3tex)
   Ethanesulfonate [extracellular space] ⇌ Ethanesulfonate [periplasm]
   Genes: METFAM1_RS0120015 [WP_019917368_1]

31. Ethanol transport via diffusion (extracellular to periplasm) (ETOHtex)
   Ethanol [extracellular space] ⇌ Ethanol [periplasm]
   Genes: METFAM1_RS0120015 [WP_019917368_1]

32. Iron (II) transport via diffusion (extracellular to periplasm) (FE2tex)
   Fe2+ [extracellular space] ⇌ Fe2+ [periplasm]
   Genes: METFAM1_RS0120015 [WP_019917368_1]

33. Iron (III) transport via diffusion (extracellular to periplasm) (FE3tex)
   Fe3+ [extracellular space] ⇌ Fe3+ [periplasm]
   Genes: METFAM1_RS0120015 [WP_019917368_1]

34. Formamide transport via diffusion extracellular to periplasm (FOAMtex)
   Formamide [extracellular space] ⇌ Formamide [periplasm]
   Genes: METFAM1_RS0115450 [WP_019916300_1]

35. Formate transport via diffusion (extracellular to periplasm) (FORtex)
   Formate [extracellular space] ⇌ Formate [periplasm]
   Genes: METFAM1_RS0120015 [WP_019917368_1]

36. Glycero-3-phosphoethanolamine transport via diffusion (extracellular to periplasm) (G3PEtex)
   Sn-Glycero-3-phosphoethanolamine [extracellular space] ⇌ Sn-Glycero-3-phosphoethanolamine [periplasm]

37. D-galacturonate transport via diffusion (extracellular to periplasm) (GALURtex)
   D-Galacturonate [extracellular space] ⇌ D-Galacturonate [periplasm]
   Genes: METFAM1_RS0120015 [WP_019917368_1]

38. D-glucuronat transport via diffusion (extracellular to periplasm) (GLCURtex)
   D-Glucuronate [extracellular space] ⇌ D-Glucuronate [periplasm]
   Genes: METFAM1_RS0120015 [WP_019917368_1]

39. Glycerol transport via diffusion (extracellular to periplasm) (GLYCtex)
   Glycerol [extracellular space] ⇌ Glycerol [periplasm]
   Genes: METFAM1_RS0120015 [WP_019917368_1]

40. GMP transport via diffusion (extracellular to periplasm) (GMPtex)
   GMP [extracellular space] ⇌ GMP [periplasm]

41. Guanosine transport via diffusion (extracellular to periplasm) (GSNtex)
   Guanosine [extracellular space] ⇌ Guanosine [periplasm]

42. H2O transport via diffusion (extracellular to periplasm) (H2Otex)
   H2O [extracellular space] ⇌ H2O [periplasm]
   Genes: METFAM1_RS0120015 [WP_019917368_1] or METFAM1_RS0108155 [WP_019919114_1] (can also be spontaneous)

43. Hydrogen transport via diffusion (extracellular to periplasm) (H2tex)
   H2 [extracellular space] ⇌ H2 [periplasm]
   Genes: METFAM1_RS0120015 [WP_019917368_1]

44. Proton transport via diffusion (extracellular to periplasm) (Htex)
   H+ [extracellular space] ⇌ H+ [periplasm]
   Genes: METFAM1_RS0120015 [WP_019917368_1]

45. Hypoxanthine transport via diffusion (extracellular to periplasm) (HYXNtex)
   Hypoxanthine [extracellular space] ⇌ Hypoxanthine [periplasm]
   Genes: METFAM1_RS0120015 [WP_019917368_1]

46. Citrate transport via diffusion extracellular to periplasm (ICITtex)
   Isocitrate [extracellular space] ⇌ Isocitrate [periplasm]
   Genes: METFAM1_RS0115450 [WP_019916300_1]

47. L-isoleucine transport via diffusion (extracellular to periplasm) (ILEtex)
   L-Isoleucine [extracellular space] ⇌ L-Isoleucine [periplasm]
   Genes: METFAM1_RS0120015 [WP_019917368_1]

48. IMP transport via diffusion (extracellular to periplasm) (IMPtex)
   IMP [extracellular space] ⇌ IMP [periplasm]

49. Isethionate transport via diffusion (extracellular to periplasm) (ISETACtex)
   Isethionic acid [extracellular space] ⇌ Isethionic acid [periplasm]
   Genes: METFAM1_RS0120015 [WP_019917368_1]

50. Potassium transport via diffusion (extracellular to periplasm) (Ktex)
   Potassium [extracellular space] ⇌ Potassium [periplasm]
   Genes: METFAM1_RS0120015 [WP_019917368_1]

51. L-leucine transport via diffusion (extracellular to periplasm) (LEUtex)
   L-Leucine [extracellular space] ⇌ L-Leucine [periplasm]
   Genes: METFAM1_RS0120015 [WP_019917368_1]

52. L-lysine transport via diffusion (extracellular to periplasm) (LYStex)
   L-Lysine [extracellular space] ⇌ L-Lysine [periplasm]
   Genes: METFAM1_RS0120015 [WP_019917368_1]

53. Melibiose transport via diffusion (extracellular to periplasm) (MELIBtex)
   Melibiose [extracellular space] ⇌ Melibiose [periplasm]

54. Methanol transport via diffusion (extracellular to periplasm) (MEOHtex)
   Methanol [extracellular space] ⇌ Methanol [periplasm]
   Genes: METFAM1_RS0120015 [WP_019917368_1]

55. Magnesium (Mg+2) transport via diffusion (extracellular to periplasm) (MG2tex)
   Magnesium [extracellular space] ⇌ Magnesium [periplasm]
   Genes: METFAM1_RS0120015 [WP_019917368_1]

56. Manganese (Mn+2) transport via diffusion (extracellular to periplasm) (MNtex)
   Mn2+ [extracellular space] ⇌ Mn2+ [periplasm]
   Genes: METFAM1_RS0120015 [WP_019917368_1]

57. Molybdate transport via diffusion (extracellular to periplasm) (MOBDtex)
   Molybdate [extracellular space] ⇌ Molybdate [periplasm]
   Genes: METFAM1_RS0120015 [WP_019917368_1]

58. Methanesulfonate transport via diffusion (extracellular to periplasm) (MSO3tex)
   Methanesulfonate [extracellular space] ⇌ Methanesulfonate [periplasm]
   Genes: METFAM1_RS0120015 [WP_019917368_1]

59. Sodium transport via diffusion (extracellular to periplasm) (NAtex)
   Sodium [extracellular space] ⇌ Sodium [periplasm]
   Genes: METFAM1_RS0120015 [WP_019917368_1]

60. Ammonia transport via diffusion (extracellular to periplasm) (NH4tex)
   Ammonium [extracellular space] ⇌ Ammonium [periplasm]
   Genes: METFAM1_RS0120015 [WP_019917368_1] (can also be spontaneous)

61. Nickel transport via diffusion (extracellular to periplasm) (NI2tex)
   Nickel [extracellular space] ⇌ Nickel [periplasm]
   Genes: METFAM1_RS0120015 [WP_019917368_1]

62. Nitrite transport via diffusion (extracellular to periplasm) (NO2tex)
   Nitrite [extracellular space] ⇌ Nitrite [periplasm]
   Genes: METFAM1_RS0120015 [WP_019917368_1]

63. Nitrate transport via diffusion (extracellular to periplasm) (NO3tex)
   Nitrate [extracellular space] ⇌ Nitrate [periplasm]
   Genes: METFAM1_RS0120015 [WP_019917368_1]

64. Oxaloacetate transport via diffusion extracellular to periplasm (OAAtex), EC 5.3.2.2
   Oxaloacetate [extracellular space] ⇌ Oxaloacetate [periplasm]
   Genes: METFAM1_RS0115450 [WP_019916300_1]

65. Octanoate transport via diffusion (extracellular to periplasm) (OCTAtex)
   Octanoate (n-C8:0) [extracellular space] ⇌ Octanoate (n-C8:0) [periplasm]

66. Phosphate transport via diffusion (extracellular to periplasm) (PItex)
   Phosphate [extracellular space] ⇌ Phosphate [periplasm]
   Genes: METFAM1_RS0120015 [WP_019917368_1]

67. Propionate transport via diffusion (PPAtex)
   Propionate (n-C3:0) [extracellular space] ⇌ Propionate (n-C3:0) [periplasm]
   Genes: METFAM1_RS0120015 [WP_019917368_1]

68. L-Prolinylglycine transport via diffusion (extracellular to periplasm) (PROGLYtex)
   L-Prolinylglycine [extracellular space] ⇌ L-Prolinylglycine [periplasm]

69. Pyruvate transport via diffusion (extracellular to periplasm) (PYRtex)
   Pyruvate [extracellular space] ⇌ Pyruvate [periplasm]
   Genes: METFAM1_RS0120015 [WP_019917368_1]

70. Raffinose transport transport via diffusion extracellular to periplasm (RAFFtex)
   Raffinose [extracellular space] ⇌ Raffinose [periplasm]
   Genes: METFAM1_RS0115450 [WP_019916300_1]

71. Sulfite transport via diffusion (extracellular to periplasm) (SO3tex)
   Sulfite [extracellular space] ⇌ Sulfite [periplasm]
   Genes: METFAM1_RS0120015 [WP_019917368_1]

72. Sulfate transport via diffusion (extracellular to periplasm) (SO4tex)
   Sulfate [extracellular space] ⇌ Sulfate [periplasm]
   Genes: METFAM1_RS0120015 [WP_019917368_1]

73. Spermidine transport via diffusion (extracellular to periplasm) (SPMDtex)
   Spermidine [extracellular space] ⇌ Spermidine [periplasm]

74. Sulfoaceate transport via diffusion (extracellular to periplasm) (SULFACtex)
   Sulfoacetate [extracellular space] ⇌ Sulfoacetate [periplasm]
   Genes: METFAM1_RS0120015 [WP_019917368_1]

75. Taurine transport via diffusion (extracellular to periplasm) (TAURtex)
   Taurine [extracellular space] ⇌ Taurine [periplasm]
   Genes: METFAM1_RS0120015 [WP_019917368_1]

76. Tetrathionate transport via diffusion extracellular to periplasm (TETtex)
   Tetrathionate [extracellular space] ⇌ Tetrathionate [periplasm]
   Genes: METFAM1_RS0115450 [WP_019916300_1]

77. Thymidine transport via diffusion (extracellular to periplasm) (THMDtex)
   Thymidine [extracellular space] ⇌ Thymidine [periplasm]

78. Trehalose transport via diffusion (extracellular to periplasm) (TREtex)
   Trehalose [extracellular space] ⇌ Trehalose [periplasm]

79. Thiosulfate transport via diffusion (extracellular to periplasm) (TSULtex)
   Thiosulfate [extracellular space] ⇌ Thiosulfate [periplasm]
   Genes: METFAM1_RS0120015 [WP_019917368_1]

80. UMP transport via diffusion (extracellular to periplasm) (UMPtex)
   UMP [extracellular space] ⇌ UMP [periplasm]

81. L-valine transport via diffusion (extracellular to periplasm) (VALtex)
   L-Valine [extracellular space] ⇌ L-Valine [periplasm]
   Genes: METFAM1_RS0120015 [WP_019917368_1]

82. XMP transport via diffusion (extracellular to periplasm) (XMPtex)
   Xanthosine 5'-phosphate [extracellular space] ⇌ Xanthosine 5'-phosphate [periplasm]

83. Xanthosine transport via diffusion (extracellular to periplasm) (XTSNtex)
   Xanthosine [extracellular space] ⇌ Xanthosine [periplasm]

84. Zinc (Zn+2) transport via diffusion (extracellular to periplasm) (Zn2tex)
   Zinc [extracellular space] ⇌ Zinc [periplasm]
   Genes: METFAM1_RS0120015 [WP_019917368_1]